CMP-3-deoxy-D-manno-octulosonate biosynthesis in Aquitalea aquatica

Class: Nucleotide-sugar biosynthesis. Proteins placed by automatic annotation (unreviewed entries).

Sub-pathway: CMP-3-deoxy-D-manno-octulosonate from 3-deoxy-D-manno-octulosonate and CTP
Step 1 of 1: 3-deoxy-manno-octulosonate cytidylyltransferase (EC 2.7.7.38). Genes: kdsB (H2Z84_11240, A0A838Y6E7)
  3-deoxy-alpha-D-manno-oct-2-ulosonate + CTP = CMP-3-deoxy-beta-D-manno-octulosonate + diphosphate [RHEA:23448]
